MapMan bin: Protein modification > phosphorylation > TKL protein kinase superfamily > MLK protein kinase families
Species: Lonicera japonica
Database: MapMan bin assignment (PLAZA 5.0)
Identifier: 18.4.1.31
Parent bin: Protein modification > phosphorylation > TKL protein kinase superfamily
Child terms with annotated genes: Protein modification > phosphorylation > TKL protein kinase superfamily > MLK protein kinase families > protein kinase (MLK-I) (2); Protein modification > phosphorylation > TKL protein kinase superfamily > MLK protein kinase families > protein kinase (MLK-II) (2); Protein modification > phosphorylation > TKL protein kinase superfamily > MLK protein kinase families > protein kinase (MLK-PP2C) (1)

Protein modification > phosphorylation > TKL protein kinase superfamily > MLK protein kinase families > protein kinase (MLK-I) (2):
Lj2A171T61, Lj9A592T70

Protein modification > phosphorylation > TKL protein kinase superfamily > MLK protein kinase families > protein kinase (MLK-II) (2):
- Lj5A73T72
- Lj8A705T45

Protein modification > phosphorylation > TKL protein kinase superfamily > MLK protein kinase families > protein kinase (MLK-PP2C) (1):
Lj1C1082G8
